One subsystem of AGORA2 Faecalibacterium prausnitzii ERR1022484, a genome-scale metabolic model of Faecalibacterium prausnitzii ERR1022484, version 2.01: 23 reactions and 12 genes.

- ATP + Cobinamide + H+ <=> Adenosyl cobinamide + triphosphate(5-) in the cytosol. Cobinamide adenyltransferase (EC 2.5.1.17), encoded by ERR1022484.contigs.RAST.CDS.3130. MetaNetX MNXR81868.
- Adenosyl cobinamide + ATP => Adenosyl cobinamide phosphate + ADP + H+ in the cytosol. Adenosyl cobinamide kinase (EC 2.7.1.156), encoded by ERR1022484.contigs.RAST.CDS.3040. MetaNetX MNXR81559.
- Adenosyl cobinamide phosphate + GTP + H+ => Adenosine-GDP-cobinamide + Diphosphate in the cytosol. Adenosyl cobinamide phosphate guanyltransferase (EC 2.7.1.156), encoded by ERR1022484.contigs.RAST.CDS.3040. MetaNetX MNXR356.
- Adenosine-GDP-cobinamide + N1-(alpha-D-ribosyl)-5,6-dimethylbenzimidazole => Adenosylcobalamin + GMP + H+ in the cytosol. Adenosylcobalamin 5-phosphate synthase (EC 3.1.3.73), encoded by ERR1022484.contigs.RAST.CDS.3041. MetaNetX MNXR81563.
- Adenosyl cobinamide + GTP => Adenosyl cobinamide phosphate + GDP + H+ in the cytosol. Adenosyl cobinamide kinase (GTP) (EC 2.7.1.156), encoded by ERR1022484.contigs.RAST.CDS.3040. MetaNetX MNXR85460.
- S-Adenosyl-L-methionine + cobalt-precorrin 3 => S-Adenosyl-L-homocysteine + cobalt-precorrin 4 in the cytosol. precorrin-3B C17-methyltransferase (EC 2.1.1.131), encoded by ERR1022484.contigs.RAST.CDS.3035. MetaNetX MNXR68567.
- S-Adenosyl-L-methionine + cobalt-precorrin 4 => S-Adenosyl-L-homocysteine + cobalt-precorrin 5 + H+ in the cytosol. precorrin-4 C11-methyltransferase (EC 2.1.1.133), encoded by ERR1022484.contigs.RAST.CDS.3033. MetaNetX MNXR68568.
- cobalt-precorrin 8 <=> Cobyrinate in the cytosol. precorrin-8X methylmutase (EC 5.4.1.2), encoded by ERR1022484.contigs.RAST.CDS.3047. MetaNetX MNXR82041.
- 2 S-Adenosyl-L-methionine + Coproporphyrinogen III => 2 CO2 + 2 5-Deoxyadenosine + 2 L-methionine + Protoporphyrinogen IX in the cytosol. Oxygen Independent coproporphyrinogen-III oxidase (EC 1.3.99.22), no gene assigned. MetaNetX MNXR1273.
- 3 Fumarate + Protoporphyrinogen IX => Protoporphyrin + 3 Succinate in the cytosol. protoporphyrinogen oxidase (anaerobic) (EC 1.3.3.4), no gene assigned. MetaNetX MNXR69778.
- ATP + Cob(I)yrinate a,c diamide + H+ => Adenosyl cobyrinate diamide + triphosphate(5-) in the cytosol. cob(I)yrinic acid a,c-diamide adenosyltransferase (EC 2.5.1.17), encoded by ERR1022484.contigs.RAST.CDS.3130. MetaNetX MNXR82082.
- Adenosyl cobyrinate diamide + 4 ATP + 4 L-glutamine + 4 H2O => adenosyl-cobyric acid + 4 ADP + 4 L-glutamate + 4 H+ + 4 phosphate in the cytosol. adenosylcobyric acid synthase (glutamine-hydrolysing) (EC 6.3.5.10), encoded by ERR1022484.contigs.RAST.CDS.3046. MetaNetX MNXR81554.
- adenosyl-cobyric acid + 1-Aminopropan-2-ol + ATP => Adenosyl cobinamide + ADP + H+ + phosphate in the cytosol. adenosylcobinamide-phosphate synthase (EC 6.3.1.10), encoded by ERR1022484.contigs.RAST.CDS.3044. MetaNetX MNXR81553.
- adenosyl-cobyric acid + D-1-Aminopropan-2-ol O-phosphate + ATP => Adenosyl cobinamide phosphate + ADP + H+ + phosphate in the cytosol. adenosylcobinamide-phosphate synthase (EC 6.3.1.10), encoded by ERR1022484.contigs.RAST.CDS.3044. MetaNetX MNXR469.
- S-Adenosyl-L-methionine + Precorrin 3B => S-Adenosyl-L-homocysteine + 3 H+ + Precorrin 4 in the cytosol. precorrin-3B C17-methyltransferase (EC 2.1.1.131), encoded by ERR1022484.contigs.RAST.CDS.3035. MetaNetX MNXR4114.
- S-Adenosyl-L-methionine + Precorrin 4 => S-Adenosyl-L-homocysteine + H+ + Precorrin 5 in the cytosol. precorrin-4 C11-methyltransferase (EC 2.1.1.133), encoded by ERR1022484.contigs.RAST.CDS.3033. MetaNetX MNXR4113.
- H+ + Precorrin 8 => Hydrogenobyrinate in the cytosol. precorrin-8X methylmutase (EC 5.4.1.2), encoded by ERR1022484.contigs.RAST.CDS.3047. MetaNetX MNXR83577.
- N1-(5-Phospho-alpha-D-ribosyl)-5,6-dimethylbenzimidazole + H2O => phosphate + N1-(alpha-D-ribosyl)-5,6-dimethylbenzimidazole in the cytosol. alpha-ribazole 5-phosphate phosphatase (EC 3.1.3.-), encoded by ERR1022484.contigs.RAST.CDS.674. MetaNetX MNXR4671.
- H+ + L-Threonine O-3-phosphate => D-1-Aminopropan-2-ol O-phosphate + CO2 in the cytosol. threonine-phosphate decarboxylase (EC 4.1.1.81), encoded by ERR1022484.contigs.RAST.CDS.3045. MetaNetX MNXR5061.
- 2 S-Adenosyl-L-methionine + Uroporphyrinogen III => 2 S-Adenosyl-L-homocysteine + dihydrosirohydrochlorin + H+ in the cytosol. uroporphyrinogen methyltransferase (EC 2.1.1.107), no gene assigned. MetaNetX MNXR5286.
- dihydrosirohydrochlorin + NAD+ => H+ + NADH + sirohydrochlorin in the cytosol. sirohydrochlorin dehydrogenase (NAD) (EC 1.3.1.76, 2.1.1.107), no gene assigned. MetaNetX MNXR69898.
- Co2+ + sirohydrochlorin => cobalt-precorrin 2 + H+ in the cytosol. sirohydrochlorin cobaltochelatase, irreversible (EC 4.99.1.3), encoded by ERR1022484.contigs.RAST.CDS.3028 or ERR1022484.contigs.RAST.CDS.3029. MetaNetX MNXR85382.
- Fe2+ + sirohydrochlorin => 3 H+ + Siroheme in the cytosol. sirohydrochlorin ferrochelatase (EC 2.1.1.107, 1.3.1.76, 4.99.1.4), encoded by ERR1022484.contigs.RAST.CDS.3028. MetaNetX MNXR69900.

Subsystem: Vitamin B12 metabolism